Organism: Noviherbaspirillum cavernae. Proteins placed by automatic annotation (unreviewed entries).

Other members. Genes: mdoH (D3870_13000, A0A418X2X2)

Pathway: osmoregulated periplasmic glucan (OPG) biosynthesis (glycan metabolism) in Noviherbaspirillum cavernae.
